A KEGG organism pathway
Organism: Butyrate-producing bacterium SS3/4 (Prokaryotes > Bacteria > Clostridia > unclassified Eubacteriales)
Genes are placed on KEGG's reference pathway by orthology. The organism may not use every step.

Reaction sequence 1 (genes listed for only part of it)
Step 1: Pyruvate => (R)-2-Methylmalate. Reaction R07399. No gene is listed for this step.
Step 2: (R)-2-Methylmalate <=> 2-Methylmaleate. (R)-2-Methylmalate <=> 2-Methylmaleate + H2O (R03896, EC 4.2.1.35). Catalysed by 3-isopropylmalate/(R)-2-methylmalate dehydratase large subunit: CK3_21400, CK3_21420; 3-isopropylmalate/(R)-2-methylmalate dehydratase small subunit: CK3_21430.
Step 3: 2-Methylmaleate <=> D-erythro-3-Methylmalate. 2-Methylmaleate + H2O <=> D-erythro-3-Methylmalate (R03898, EC 4.2.1.35). Catalysed by 3-isopropylmalate/(R)-2-methylmalate dehydratase large subunit: CK3_21400, CK3_21420; 3-isopropylmalate/(R)-2-methylmalate dehydratase small subunit: CK3_21430.
Step 4: D-erythro-3-Methylmalate <=> 2-Oxobutanoate. 2-Oxobutanoate + CO2 + NADH + H+ <=> D-erythro-3-Methylmalate + NAD+ (R00994, EC 1.1.1.85). Catalysed by 3-isopropylmalate dehydrogenase: CK3_17480.

Further reactions
  Pyruvate => (S)-2-Acetolactate. (S)-2-Acetolactate + CO2 <=> 2 Pyruvate (R00226, EC 2.2.1.6). Catalysed by acetolactate synthase I/II/III large subunit: CK3_13760, CK3_34530, CK3_34740; acetolactate synthase I/III small subunit: CK3_34540, CK3_34730.

The pathway described above: C5-Branched dibasic acid metabolism - Butyrate-producing bacterium SS3/4
KEGG pathway bprs00660
Class: Metabolism > Carbohydrate metabolism
